Organism: Galactobacter caseinivorans. Proteins placed by automatic annotation (unreviewed entries).

Sub-pathway: NH(3) and pyruvate from L-alanine
Step 1 of 1: alanine dehydrogenase (EC 1.4.1.1). Genes: ald (DWQ67_09305, A0A496PI61)
  L-alanine + NAD(+) + H2O = pyruvate + NH4(+) + NADH + H(+) [RHEA:18405]

Pathway: L-alanine degradation via dehydrogenase pathway (amino-acid degradation) in Galactobacter caseinivorans.
